A KEGG organism pathway
Organism: Halioxenophilus aromaticivorans (Prokaryotes > Bacteria > other Gammaproteobacteria > Halioxenophilus)
Projected from a reference pathway through KEGG orthologs, so not all of it need apply to this organism.
Only part of this genome's gene assignments is listed here.

[Reaction sequence 1 (genes listed for only part of it)]
1. Oxaloacetate + Propanoyl-CoA <=> 2-Methylcitrate. 2-Methylcitrate + CoA <=> Propanoyl-CoA + Oxaloacetate + H2O (R00931, EC 2.3.3.5). Catalysed by 2-methylcitrate synthase: prpC (R50071_31630).
2. 2-Methylcitrate => 2-Methyl-trans-aconitate. 2-Methylcitrate <=> 2-Methyl-trans-aconitate + H2O (R11263, EC 4.2.1.117). Catalysed by 2-methylcitrate dehydratase (2-methyl-trans-aconitate forming): acnD (R50071_31620).
3. 2-Methyl-trans-aconitate <=> (Z)-But-2-ene-1,2,3-tricarboxylate (R11264, EC 5.3.3.-). Catalysed by 2-methylaconitate isomerase: prpF (R50071_31610).
4. (Z)-But-2-ene-1,2,3-tricarboxylate <=> (2S,3R)-3-Hydroxybutane-1,2,3-tricarboxylate. (2S,3R)-3-Hydroxybutane-1,2,3-tricarboxylate <=> (Z)-But-2-ene-1,2,3-tricarboxylate + H2O (R04425, EC 4.2.1.99). Catalysed by aconitate hydratase 2 / 2-methylisocitrate dehydratase: acnB (R50071_28970); aconitate hydratase A / 2-methylisocitrate dehydratase: acnA (R50071_22240).
5. (2S,3R)-3-Hydroxybutane-1,2,3-tricarboxylate <=> Succinate. (2S,3R)-3-Hydroxybutane-1,2,3-tricarboxylate <=> Pyruvate + Succinate (R00409, EC 4.1.3.30). Catalysed by methylisocitrate lyase: prpB (R50071_31640).
6. Succinate => Fumarate. Quinone + Succinate <=> Hydroquinone + Fumarate (R02164, EC 1.3.5.1). Catalysed by succinate dehydrogenase flavoprotein subunit: sdhA (R50071_32490); succinate dehydrogenase iron-sulfur subunit: R50071_32480; succinate dehydrogenase cytochrome b subunit: sdhC (R50071_29540).
7. Fumarate => (S)-Malate. (S)-Malate <=> Fumarate + H2O (R01082, EC 4.2.1.2). Catalysed by fumarate hydratase, class II: fumC (R50071_49540).
8. (S)-Malate => Oxaloacetate. Reaction R00342 or R00361.

[Further reactions]
* Propenoyl-CoA <=> 3-Hydroxypropionyl-CoA. 3-Hydroxypropionyl-CoA <=> Propenoyl-CoA + H2O (R03045, EC 4.2.1.17). Catalysed by 3-hydroxyacyl-CoA dehydrogenase / enoyl-CoA hydratase / 3-hydroxybutyryl-CoA epimerase / enoyl-CoA isomerase: fadB (R50071_32180).
* 3-Oxopropanoate => Acetyl-CoA. 3-Oxopropanoate + CoA + NAD+ <=> Acetyl-CoA + CO2 + NADH + H+ (R00705, EC 1.2.1.18, 1.2.1.27). Catalysed by malonate-semialdehyde dehydrogenase (acetylating) / methylmalonate-semialdehyde dehydrogenase: R50071_27460, R50071_28430.
* 3-Oxopropanoate => Acetyl-CoA. 3-Oxopropanoate + CoA + NADP+ <=> Acetyl-CoA + CO2 + NADPH + H+ (R00706, EC 1.2.1.18). Catalysed by malonate-semialdehyde dehydrogenase (acetylating) / methylmalonate-semialdehyde dehydrogenase: R50071_27460, R50071_28430.
* Propanoyl phosphate <=> Propanoyl-CoA. Propanoyl-CoA + Orthophosphate <=> Propanoyl phosphate + CoA (R00921, EC 2.3.1.8). Catalysed by phosphate acetyltransferase: R50071_45400.
* Thiamin diphosphate + 2-Oxobutanoate => 2-(alpha-Hydroxypropyl)thiamine diphosphate. 2-Oxobutanoate + Thiamin diphosphate <=> 2-(alpha-Hydroxypropyl)thiamine diphosphate + CO2 (R10996, EC 1.2.4.4). Catalysed by 2-oxoisovalerate dehydrogenase E1 component: R50071_29930.
* 2-(alpha-Hydroxypropyl)thiamine diphosphate + Enzyme N6-(lipoyl)lysine <=> Enzyme N6-(S-propyldihydrolipoyl)lysine + Thiamin diphosphate (R10997, EC 1.2.4.4). Catalysed by 2-oxoisovalerate dehydrogenase E1 component: R50071_29930.
* Enzyme N6-(dihydrolipoyl)lysine => Enzyme N6-(lipoyl)lysine. Enzyme N6-(dihydrolipoyl)lysine + NAD+ <=> Enzyme N6-(lipoyl)lysine + NADH + H+ (R07618, EC 1.8.1.4). Catalysed by dihydrolipoyl dehydrogenase: lpdA_1 (R50071_32450), lpdA_2 (R50071_35420).
* Propenoyl-CoA => Propanoyl-CoA. Propanoyl-CoA + NADP+ <=> Propenoyl-CoA + NADPH + H+ (R00919, EC 1.3.1.-). Catalysed by acrylyl-CoA reductase (NADPH): R50071_30290.
* Acetyl-CoA => Malonyl-CoA. ATP + Acetyl-CoA + HCO3- <=> ADP + Orthophosphate + Malonyl-CoA (R00742, EC 6.4.1.2). Catalysed by acetyl-CoA carboxylase, biotin carboxylase subunit: accC (R50071_06030); acetyl-CoA carboxylase carboxyl transferase subunit beta: accD (R50071_25440); acetyl-CoA carboxylase biotin carboxyl carrier protein: accB (R50071_06040).
* (S)-Methylmalonate semialdehyde => Propanoyl-CoA. (S)-Methylmalonate semialdehyde + CoA + NAD+ <=> Propanoyl-CoA + CO2 + NADH + H+ (R00935, EC 1.2.1.27). Catalysed by malonate-semialdehyde dehydrogenase (acetylating) / methylmalonate-semialdehyde dehydrogenase: R50071_27460, R50071_28430.
* Succinate <=> Succinyl-CoA. ATP + Succinate + CoA <=> ADP + Orthophosphate + Succinyl-CoA (R00405, EC 6.2.1.5). Catalysed by succinyl-CoA synthetase alpha subunit: sucD (R50071_32430); succinyl-CoA synthetase beta subunit: sucC (R50071_32440).
* Glycerone phosphate => Methylglyoxal. Glycerone phosphate <=> Methylglyoxal + Orthophosphate (R01016, EC 4.2.3.3). Catalysed by methylglyoxal synthase: mgsA (R50071_45210).

Name of this pathway: Propanoate metabolism - Halioxenophilus aromaticivorans
KEGG pathway haro00640
Class: Metabolism > Carbohydrate metabolism

[Modules complete in this genome]
* Methylcitrate cycle (M00982)
